Amino acid metabolism > biosynthesis > glutamate family > glutamate-derived amino acids > proline > main pathway > pyrroline-5-carboxylate synthetase
Lonicera japonica, MapMan bin assignment (PLAZA 5.0)

Identifier: 4.1.1.1.4.1.1
Parent bin: Amino acid metabolism > biosynthesis > glutamate family > glutamate-derived amino acids > proline > main pathway

Genes assigned to this bin (4):
Lj8A78T46, Lj8C78T4, Lj2C88T11, Lj3C963T11
